A KEGG organism pathway
Organism: Peptoniphilus genitalis (Prokaryotes > Bacteria > other Bacillota > Peptoniphilus)
Projected from a reference pathway through KEGG orthologs, so not all of it need apply to this organism.
Only part of this genome's gene assignments is listed here.

[Reactions]
- Glutathione => Glutathione disulfide. Hydrogen peroxide + 2 Glutathione <=> Glutathione disulfide + 2 H2O (R00274, EC 1.11.1.9). Catalysed by glutathione peroxidase: M9426_01270.
- Glutathione => Cys-Gly + L-Glutamate. Glutathione + H2O <=> Cys-Gly + L-Glutamate (R00494, EC 3.4.19.13). Catalysed by gamma-glutamyltranspeptidase / glutathione hydrolase: M9426_03185.
- Glutathione + L-Amino acid => (5-L-Glutamyl)-L-amino acid + Cys-Gly. Glutathione + L-Amino acid <=> Cys-Gly + (5-L-Glutamyl)-L-amino acid (R01262, EC 2.3.2.2). Catalysed by gamma-glutamyltranspeptidase / glutathione hydrolase: M9426_03185.
- R-S-Glutathione => R-S-Cysteinylglycine + L-Glutamate. R-S-Glutathione + H2O <=> R-S-Cysteinylglycine + L-Glutamate (R03916, EC 2.3.2.2). Catalysed by gamma-glutamyltranspeptidase / glutathione hydrolase: M9426_03185.

The pathway described above: Glutathione metabolism - Peptoniphilus genitalis
KEGG pathway pgk00480
Class: Metabolism > Metabolism of other amino acids
